# Aminoacyl-tRNA biosynthesis - Kroppenstedtia eburnea
KEGG pathway keb00970
Organism: Kroppenstedtia eburnea (Prokaryotes > Bacteria > Bacilli > Kroppenstedtia)
Projected from a reference pathway through KEGG orthologs, so not all of it need apply to this organism.
Class: Genetic Information Processing > Translation

[Reactions]
- L-Asparaginyl-tRNA(Asn) => L-Aspartyl-tRNA(Asn). L-Asparaginyl-tRNA(Asn) + L-Glutamate + Orthophosphate + ADP <=> L-Aspartyl-tRNA(Asn) + L-Glutamine + ATP + H2O (R04212, EC 6.3.5.6). Catalysed by aspartyl-tRNA(Asn)/glutamyl-tRNA(Gln) amidotransferase subunit A: gatA (GXN75_15470); aspartyl-tRNA(Asn)/glutamyl-tRNA(Gln) amidotransferase subunit B: gatB (GXN75_15465); aspartyl-tRNA(Asn)/glutamyl-tRNA(Gln) amidotransferase subunit C: gatC (GXN75_15475).
- L-Glutamate => L-Glutamyl-tRNA(Gln). ATP + L-Glutamate + tRNA(Gln) <=> AMP + Diphosphate + L-Glutamyl-tRNA(Gln) (R03651, EC 6.1.1.24). Catalysed by nondiscriminating glutamyl-tRNA synthetase: GXN75_01160.
- Glutaminyl-tRNA => L-Glutamyl-tRNA(Gln). Glutaminyl-tRNA + L-Glutamate + Orthophosphate + ADP <=> L-Glutamyl-tRNA(Gln) + L-Glutamine + ATP + H2O (R03905, EC 6.3.5.7). Catalysed by aspartyl-tRNA(Asn)/glutamyl-tRNA(Gln) amidotransferase subunit A: gatA; aspartyl-tRNA(Asn)/glutamyl-tRNA(Gln) amidotransferase subunit B: gatB; aspartyl-tRNA(Asn)/glutamyl-tRNA(Gln) amidotransferase subunit C: gatC.
- L-Glutamate => L-Glutamyl-tRNA(Glu). tRNA(Glu) + L-Glutamate + ATP <=> L-Glutamyl-tRNA(Glu) + Diphosphate + AMP (R05578, EC 6.1.1.24). Catalysed by nondiscriminating glutamyl-tRNA synthetase: GXN75_01160.

[Other genes on the map]
- GXN75_01070: tRNA-Ala [K14218]
- GXN75_01540: tRNA-Ala [K14218]
- GXN75_02410: tRNA-Ala [K14218]
- GXN75_11310: tRNA-Ala [K14218]
- GXN75_15775: tRNA-Ala [K14218]
- GXN75_00095: tRNA-Arg [K14219]
- GXN75_14985: tRNA-Arg [K14219]
- GXN75_15005: tRNA-Arg [K14219]
- GXN75_16195: tRNA-Arg [K14219]
- GXN75_01550: tRNA-Asn [K14220]
- GXN75_01970: tRNA-Asn [K14220]
- GXN75_01990: tRNA-Asp [K14221]
- GXN75_11460: tRNA-Asp [K14221]
- GXN75_15015: tRNA-Cys [K14222]
- GXN75_01575: tRNA-Gln [K14223]
- GXN75_02000: tRNA-Gln [K14223]
- GXN75_11805: tRNA-Gln [K14223]
- GXN75_01560: tRNA-Glu [K14224]
- GXN75_01980: tRNA-Glu [K14224]
- GXN75_01590: tRNA-Gly [K14225]
- GXN75_02025: tRNA-Gly [K14225]
- GXN75_06470: tRNA-Gly [K14225]
- GXN75_12075: tRNA-Gly [K14225]
- GXN75_14995: tRNA-Gly [K14225]
- GXN75_15000: tRNA-Gly [K14225]
- GXN75_01995: tRNA-His [K14226]
- GXN75_01535: tRNA-Ile [K14227]
- GXN75_02405: tRNA-Ile [K14227]
- GXN75_02010: tRNA-Leu [K14228]
- GXN75_02015: tRNA-Leu [K14228]
- GXN75_05630: tRNA-Leu [K14228]
- GXN75_06475: tRNA-Leu [K14228]
- GXN75_14990: tRNA-Leu [K14228]
- GXN75_15010: tRNA-Leu [K14228]
- GXN75_01580: tRNA-Lys [K14229]
- GXN75_01585: tRNA-Lys [K14229]
- GXN75_02005: tRNA-Lys [K14229]
- GXN75_00740: tRNA-Met [K14230]
- GXN75_00745: tRNA-Met [K14230]
- GXN75_11455: tRNA-Ile [K14230]
- GXN75_11465: tRNA-Met [K14230]
- GXN75_06465: tRNA-Phe [K14231]
- GXN75_15035: tRNA-Phe [K14231]
- GXN75_02020: tRNA-Pro [K14232]
- GXN75_05650: tRNA-Pro [K14232]
- GXN75_08585: tRNA-Pro [K14232]
- GXN75_00065: tRNA-Ser [K14233]
- GXN75_00135: tRNA-Ser [K14233]
- GXN75_01975: tRNA-Ser [K14233]
- GXN75_08470: tRNA-Ser [K14233]
- GXN75_08475: tRNA-Ser [K14233]
- GXN75_15040: tRNA-Ser [K14233]
- GXN75_01555: tRNA-Thr [K14234]
- GXN75_15030: tRNA-Thr [K14234]
- GXN75_16125: tRNA-Thr [K14234]
- GXN75_15025: tRNA-Trp [K14235]
- GXN75_01570: tRNA-Tyr [K14236]
- GXN75_01565: tRNA-Val [K14237]
- GXN75_01985: tRNA-Val [K14237]
- GXN75_11450: tRNA-Val [K14237]
- GXN75_12025: tRNA-Sec [K14238]
